A KEGG organism pathway
Organism: Helicoverpa zea (corn earworm) (Eukaryotes > Animals > Insects > Lepidoptera)
The steps and any description are KEGG's general ones. This genome's genes are matched to them by orthology.

Reactions:
* Morphine (BAN) => Morphine-3-glucuronide. Morphine + UDP-glucuronate <=> Morphine-3-glucuronide + UDP (R08262, EC 2.4.1.17). Catalysed by glucuronosyltransferase: 124629993, 124630007, 124631709, UGT44A1 (124636479), UGT43B1 (124636480), 124636481, 124637715, UGT47A1 (124640361), Ugt2 (124640484), 124640530, 124640950, 124642213, 124642252, 124642254, 124642255, 124642256, 124642257, 124642258, 124642259, 124642260, 124642261, 124642262, 124642263, 124642379, 124643950, 124643951, 124643966.
* Morphine (BAN) => Morphine-6-glucuronide. Morphine + UDP-glucuronate <=> Morphine-6-glucuronide + UDP (R08263, EC 2.4.1.17). Catalysed by glucuronosyltransferase: 124629993, 124630007, 124631709, UGT44A1, UGT43B1, 124636481, 124637715, UGT47A1, Ugt2, 124640530, 124640950, 124642213, 124642252, 124642254, 124642255, 124642256, 124642257, 124642258, 124642259, 124642260, 124642261, 124642262, 124642263, 124642379, 124643950, 124643951, 124643966.
* Codeine (USP) => Codeine-6-glucuronide. UDP-glucuronate + Codeine <=> UDP + Codeine-6-glucuronide (R08261, EC 2.4.1.17). Catalysed by glucuronosyltransferase: 124629993, 124630007, 124631709, UGT44A1, UGT43B1, 124636481, 124637715, UGT47A1, Ugt2, 124640530, 124640950, 124642213, 124642252, 124642254, 124642255, 124642256, 124642257, 124642258, 124642259, 124642260, 124642261, 124642262, 124642263, 124642379, 124643950, 124643951, 124643966.
* Aldophosphamide => 4-Glutathionyl cyclophosphamide. Aldophosphamide + Glutathione <=> 4-Glutathionyl cyclophosphamide + H2O (R08280, EC 2.5.1.18). Catalysed by glutathione S-transferase: 124630555, 124630556, 124630557, 124634123, 124634232, 124634233, GSTd2 (124634335), GSTd1 (124634351), gfzf (124634579), 124635064, GSTo1 (124635065), 124635480, GSTe6 (124636959), GSTt1 (124637554), 124638123, 124638241, 124638254, 124638255, 124639984, 124639993, 124640000, 124640008, 124640700, 124641048, GSTe2 (124642076), GSTo3 (124644130); prostaglandin-H2 D-isomerase / glutathione transferase: 124634324, 124634723, 124639213, 124639214, 124639215, 124639216.
* Aldophosphamide => Alcophosphamide. Aldophosphamide + NADH + H+ <=> Alcophosphamide + NAD+ (R08281, EC 1.1.1.1). Catalysed by S-(hydroxymethyl)glutathione dehydrogenase / alcohol dehydrogenase: Fdh (124635000).
* Aldophosphamide => Carboxyphosphamide. Aldophosphamide + NAD+ + H2O <=> Carboxyphosphamide + NADH + H+ (R08282, EC 1.2.1.5). Catalysed by aldehyde dehydrogenase (NAD(P)+): Aldh-III (124638003).
* Aldophosphamide => Carboxyphosphamide. Aldophosphamide + NADP+ + H2O <=> Carboxyphosphamide + NADPH + H+ (R08283, EC 1.2.1.5). Catalysed by aldehyde dehydrogenase (NAD(P)+): Aldh-III.
* 2-Phenyl-1,3-propanediol monocarbamate => 3-Carbamoyl-2-phenylpropionaldehyde. 2-Phenyl-1,3-propanediol monocarbamate + NAD+ <=> 3-Carbamoyl-2-phenylpropionaldehyde + NADH + H+ (R08306, EC 1.1.1.1). Catalysed by S-(hydroxymethyl)glutathione dehydrogenase / alcohol dehydrogenase: Fdh.
* 3-Carbamoyl-2-phenylpropionaldehyde => 3-Carbamoyl-2-phenylpropionic acid. 3-Carbamoyl-2-phenylpropionaldehyde + NAD+ + H2O <=> 3-Carbamoyl-2-phenylpropionic acid + NADH + H+ (R08307, EC 1.2.1.5). Catalysed by aldehyde dehydrogenase (NAD(P)+): Aldh-III.
* 4-Hydroxy-5-phenyltetrahydro-1,3-oxazin-2-one => 5-Phenyl-1,3-oxazinane-2,4-dione. 4-Hydroxy-5-phenyltetrahydro-1,3-oxazin-2-one + NAD+ <=> 5-Phenyl-1,3-oxazinane-2,4-dione + NADH + H+ (R08310, EC 1.1.1.1). Catalysed by S-(hydroxymethyl)glutathione dehydrogenase / alcohol dehydrogenase: Fdh.

Compounds on the reference map, across all species:
Acrolein; Morphine; Hydroxytamoxifen; Codeine; Chloroacetaldehyde; Carbamazepine; Ifosfamide; Lidocaine; Tamoxifen; Methadone; Valproic acid; Oxcarbazepine; 10-Hydroxycarbazepine; Dihydroxycarbazepine; Carbamazepine-10,11-epoxide; Felbamate; Citalopram; 4-Hydroxycyclophosphamide; 4-Ketocyclophosphamide; Aldophosphamide; Carboxyphosphamide; Phosphoramide mustard; Cyclophosphamide; Levomethadyl acetate; 2,6-Dimethylaniline; 4-Glutathionyl cyclophosphamide; Normorphine; alpha-Hydroxytamoxifen; Tamoxifen N-oxide; N-Desmethyltamoxifen; Endoxifen; N,N-Didesmethyltamoxifen; alpha-Hydroxy-N-desmethyltamoxifen; Dechloroethylcyclophosphamide; Alcophosphamide; Nornitrogen mustard; 4-Hydroxyifosfamide; 4-Ketoifosfamide; 2-Dechloroethylifosfamide; Aldoifosfamide; Carboxyifosfamide; Alcoifosfamide; Isophosphoramide mustard; 3-Hydroxylidocaine; Monoethylglycinexylidide; Glycinexylidide; 4-Hydroxy-2,6-dimethylaniline; 2-Amino-3-methylbenzoate; 3-Hydroxymonoethylglycinexylidide; Norcodeine; Codeine-6-glucuronide; Morphine-6-glucuronide; 2-Hydroxyfelbamate; p-Hydroxyfelbamate; 2-Phenyl-1,3-propanediol monocarbamate; 3-Carbamoyl-2-phenylpropionaldehyde; 3-Carbamoyl-2-phenylpropionic acid; Atropaldehyde; 4-Hydroxy-5-phenyltetrahydro-1,3-oxazin-2-one; 5-Phenyl-1,3-oxazinane-2,4-dione; 2-Hydroxycarbamazepine; 3-Hydroxycarbamazepine; 2,3-Dihydroxycarbamazepine; 2-Hydroxyiminostilbene; 2H-Dibenz[b,f]azepin-2-one; Carbamazepine-o-quinone; Citalopram N-oxide; Demethylcitalopram; Didemethylcitalopram; Citalopram propionic acid; Citalopram aldehyde; Morphine-3-glucuronide; 2-n-Propyl-4-pentenoic acid; 4-Hydroxyvalproic acid; 5-Hydroxyvalproic acid; 3-Hydroxyvalproic acid; 3-Oxovalproic acid; 2-n-Propyl-2-pentenoic acid; 2-n-Propyl-3-pentenoic acid; 2-n-Propyl-4-oxopentanoic acid; 2-Propyl-2,4-pentadienoic acid; 2-Propylsuccinic acid; 2-Propylglutaric acid; 2-Ethylidene-1,5-dimethyl-3,3-diphenylpyrrolidine; 2-Ethyl-5-methyl-3,3-diphenyl-1-pyrroline; L-alpha-Acetyl-N-normethadol; L-alpha-Acetyl-N,N-dinormethadol

This pathway is Drug metabolism - cytochrome P450 - Helicoverpa zea (corn earworm).
KEGG pathway hze00982
Class: Metabolism > Xenobiotics biodegradation and metabolism
